Organism: Loktanella salsilacus 1A07899, genome GCF_024206795.1 (Alphaproteobacteria); 5 of 8 orthologous groups of one pathway present.

- PdxB, 4-phosphoerythronate dehydrogenase (COG1052; EC 1.1.1.290): KBW81_RS01925 (WP_090190489.1, 328 aa), KBW81_RS04220 (WP_254248456.1, 316 aa), KBW81_RS11675 (WP_090190321.1, 318 aa), KBW81_RS17645 (WP_254249094.1, 312 aa)
- dxs, Deoxyxylulose-5-phosphate synthase (COG1154; EC 2.2.1.7): KBW81_RS15340 (WP_254247772.1, 637 aa)
- pdxA, 4-hydroxy-L-threonine phosphate dehydrogenase PdxA (COG1995; EC 1.1.1.262): KBW81_RS07720 (WP_254248902.1, 339 aa)
- pdxJ, Pyridoxine 5'-phosphate synthase PdxJ (COG0854; EC 2.6.99.2): KBW81_RS00645 (WP_254247999.1, 247 aa)
- pdxH, Pyridoxine/pyridoxamine 5'-phosphate oxidase (COG0259; EC 1.4.3.5): KBW81_RS06260 (WP_090183882.1, 203 aa), KBW81_RS15285 (WP_254247764.1, 185 aa)
Not found in this genome: pdxK (COG2240), SNZ1 (COG0214), SNZ2 (COG0311)

Pathway or system: Pyridoxal phosphate biosynthesis.
